# O-Antigen nucleotide sugar biosynthesis - Herpetosiphon aurantiacus
KEGG pathway hau00541
Organism: Herpetosiphon aurantiacus (Prokaryotes > Bacteria > Chloroflexota > Herpetosiphon)
Derived from the reference map by orthology, which does not show that the pathway is active here.
Class: Metabolism > Glycan biosynthesis and metabolism

dTDP-L-Rha biosynthesis, Glc-1P => dTDP-L-Rha (module M00793, complete in this genome):
Step 1: D-Glucose 1-phosphate => dTDP-glucose. dTTP + D-Glucose 1-phosphate <=> Diphosphate + dTDP-glucose (R02328, EC 2.7.7.24). Catalysed by glucose-1-phosphate thymidylyltransferase: Haur_1221, Haur_4165.
Step 2: dTDP-glucose => dTDP-4-oxo-6-deoxy-D-glucose. dTDP-glucose <=> dTDP-4-oxo-6-deoxy-D-glucose + H2O (R06513, EC 4.2.1.46). Catalysed by dTDP-glucose 4,6-dehydratase: Haur_1239, Haur_4433.
Step 3: dTDP-4-oxo-6-deoxy-D-glucose <=> dTDP-4-dehydro-beta-L-rhamnose (R06514, EC 5.1.3.13). Catalysed by dTDP-4-dehydrorhamnose 3,5-epimerase: Haur_0265.
Step 4: dTDP-4-dehydro-beta-L-rhamnose => dTDP-L-rhamnose. dTDP-L-rhamnose + NADP+ <=> dTDP-4-dehydro-beta-L-rhamnose + NADPH + H+ (R02777, EC 1.1.1.133). Catalysed by dTDP-4-dehydrorhamnose reductase: Haur_2462, Haur_2597.

GDP-D-Rha biosynthesis, GDP-Man => GDP-D-Rha (module M01018, complete in this genome):
Step 1: GDP-mannose => GDP-4-dehydro-6-deoxy-D-mannose. GDP-mannose <=> GDP-4-dehydro-6-deoxy-D-mannose + H2O (R00888, EC 4.2.1.47). Catalysed by GDPmannose 4,6-dehydratase: Haur_4567.
Step 2: GDP-4-dehydro-6-deoxy-D-mannose => GDP-6-deoxy-D-mannose. GDP-6-deoxy-D-mannose + NAD+ <=> GDP-4-dehydro-6-deoxy-D-mannose + NADH + H+ (R03397, EC 1.1.1.281). Catalysed by GDP-4-dehydro-6-deoxy-D-mannose reductase: Haur_3742, Haur_4820. Alternatively: GDP-6-deoxy-D-mannose + NADP+ <=> GDP-4-dehydro-6-deoxy-D-mannose + NADPH + H+ (R03399, EC 1.1.1.281). Catalysed by GDP-4-dehydro-6-deoxy-D-mannose reductase: Haur_3742, Haur_4820.

ADP-LDmanHep biosynthesis, sedoheptulose-7P => ADP-LDmanHep (module M00064, partly present):
Step 1: Sedoheptulose 7-phosphate <=> D-glycero-beta-D-manno-Heptose 7-phosphate (R05645, EC 5.3.1.28). Catalysed by D-sedoheptulose 7-phosphate isomerase: Haur_0237.
Step 2: D-glycero-beta-D-manno-Heptose 7-phosphate => D-glycero-beta-D-manno-Heptose 1,7-bisphosphate. ATP + D-glycero-beta-D-manno-Heptose 7-phosphate <=> ADP + D-glycero-beta-D-manno-Heptose 1,7-bisphosphate (R05646, EC 2.7.1.167). Catalysed by D-glycero-beta-D-manno-heptose-7-phosphate kinase: Haur_1029, Haur_1066.
Step 3: D-glycero-beta-D-manno-Heptose 1,7-bisphosphate => D-glycero-beta-D-manno-Heptose 1-phosphate. D-glycero-beta-D-manno-Heptose 1,7-bisphosphate + H2O <=> D-glycero-beta-D-manno-Heptose 1-phosphate + Orthophosphate (R05647, EC 3.1.3.82). Catalysed by D-glycero-D-manno-heptose 1,7-bisphosphate phosphatase: Haur_0238.
Step 4: D-glycero-beta-D-manno-Heptose 1-phosphate => ADP-D-glycero-beta-D-manno-heptose. ATP + D-glycero-beta-D-manno-Heptose 1-phosphate <=> Diphosphate + ADP-D-glycero-beta-D-manno-heptose (R05644, EC 2.7.7.70). Catalysed by D-glycero-beta-D-manno-heptose 1-phosphate adenylyltransferase: Haur_1065.
Step 5: ADP-D-glycero-beta-D-manno-heptose => ADP-L-glycero-beta-D-manno-heptose. Reaction R05176. No gene is listed for this step.

GDP-DDmanHep biosynthesis, sedoheptulose-7P => GDP-DDmanHep (module M01028, partly present):
Step 1: Sedoheptulose 7-phosphate <=> D-glycero-alpha-D-manno-Heptose 7-phosphate (R09769, EC 5.3.1.28). Catalysed by D-sedoheptulose 7-phosphate isomerase: Haur_0237.
Step 2: D-glycero-alpha-D-manno-Heptose 7-phosphate => D-glycero-alpha-D-manno-Heptose 1,7-bisphosphate. D-glycero-alpha-D-manno-Heptose 7-phosphate + ATP <=> D-glycero-alpha-D-manno-Heptose 1,7-bisphosphate + ADP (R09770, EC 2.7.1.168). Catalysed by D-glycero-alpha-D-manno-heptose-7-phosphate kinase: Haur_3668.
Step 3: D-glycero-alpha-D-manno-Heptose 1,7-bisphosphate => D-glycero-alpha-D-manno-Heptose 1-phosphate. D-glycero-alpha-D-manno-Heptose 1,7-bisphosphate + H2O <=> D-glycero-alpha-D-manno-Heptose 1-phosphate + Orthophosphate (R09771, EC 3.1.3.83). Catalysed by D-glycero-D-manno-heptose 1,7-bisphosphate phosphatase: Haur_0238.
Step 4: D-glycero-alpha-D-manno-Heptose 1-phosphate => GDP-D-glycero-alpha-D-manno-heptose. Reaction R09772. No gene is listed for this step.

UDP-GalNAcA biosynthesis, UDP-GlcNAc => UDP-GalNAcA (module M01036, partly present):
Step 1: UDP-N-acetyl-alpha-D-glucosamine => UDP-N-acetyl-2-amino-2-deoxy-D-glucuronate. UDP-N-acetyl-alpha-D-glucosamine + 2 NAD+ + H2O <=> UDP-N-acetyl-2-amino-2-deoxy-D-glucuronate + 2 NADH + 2 H+ (R00421, EC 1.1.1.136). Catalysed by UDP-N-acetyl-D-glucosamine dehydrogenase: Haur_3827.
Step 2: UDP-N-acetyl-2-amino-2-deoxy-D-glucuronate <=> UDP-N-acetyl-D-galactosaminuronic acid (R08706, EC 5.1.3.45). Catalysed by UDP-N-acetylglucosamine/UDP-N-acetyl-alpha-D-glucosaminouronate 4-epimerase: Haur_4278.
Step 3: From the substrate of step 1: UDP-N-acetyl-alpha-D-glucosamine <=> UDP-N-acetyl-D-galactosamine (R00418, EC 5.1.3.7). Catalysed by UDP-N-acetylglucosamine/UDP-N-acetyl-alpha-D-glucosaminouronate 4-epimerase: Haur_4278.
Step 4: UDP-N-acetyl-D-galactosamine => UDP-N-acetyl-D-galactosaminuronic acid. Reaction R06894. No gene is listed for this step.

Further reactions:
- UDP-glucose => UDP-glucuronate. UDP-glucose + H2O + 2 NAD+ <=> UDP-glucuronate + 2 NADH + 2 H+ (R00286, EC 1.1.1.22). Catalysed by UDPglucose 6-dehydrogenase: Haur_3139.
- UDP-N-acetyl-alpha-D-glucosamine <=> UDP-N-acetyl-D-mannosamine (R00420, EC 5.1.3.14). Catalysed by UDP-N-acetylglucosamine 2-epimerase (non-hydrolysing): Haur_2603.
- D-Mannose 1-phosphate <=> GDP-mannose. GTP + D-Mannose 1-phosphate <=> Diphosphate + GDP-mannose (R00885, EC 2.7.7.13). Catalysed by mannose-1-phosphate guanylyltransferase: Haur_4822; mannose-1-phosphate guanylyltransferase: Haur_4821; mannose-1-phosphate guanylyltransferase / phosphomannomutase: Haur_3420.
- N-Acetyl-alpha-D-glucosamine 1-phosphate => UDP-N-acetyl-alpha-D-glucosamine. UTP + N-Acetyl-alpha-D-glucosamine 1-phosphate <=> Diphosphate + UDP-N-acetyl-alpha-D-glucosamine (R00416, EC 2.7.7.23). Catalysed by bifunctional UDP-N-acetylglucosamine pyrophosphorylase / glucosamine-1-phosphate N-acetyltransferase: Haur_4487.

Modules complete in this genome:
- dTDP-L-Rha biosynthesis, Glc-1P => dTDP-L-Rha (M00793)
- GDP-D-Rha biosynthesis, GDP-Man => GDP-D-Rha (M01018)
